Methylglyoxal degradation in Nicotiana tabacum

Class: Secondary metabolite metabolism. Proteins placed by automatic annotation (unreviewed entries).

Sub-pathway: (R)-lactate from methylglyoxal
Step 1 of 2: lactoylglutathione lyase (EC 4.4.1.5). Genes: LOC107764558 (A0A1S3XF65), LOC107767887 (A0A1S3XS26), LOC107769364 (A0A1S3XVV0), LOC107794120 (A0A1S4A5Y7), LOC107798087 (A0A1S4AIU1), LOC107816579 (A0A1S4C9I1), LOC107828196 (A0A1S4DCM6)
  (R)-S-lactoylglutathione = methylglyoxal + glutathione [RHEA:19069]
